Polypeptide chain elongation in Desulfofustis glycolicus DSM 9705

Class: Protein biosynthesis. Proteins placed by automatic annotation (unreviewed entries).

Other members. Genes: efp (SAMN02745124_01424, A0A1M5UZN2)
